Hepatocellular carcinoma - Leptonychotes weddellii (Weddell seal)
KEGG pathway lww05225
Organism: Leptonychotes weddellii (Weddell seal) (Eukaryotes > Animals > Mammals > Carnivora)
The steps and any description are KEGG's general ones. This genome's genes are matched to them by orthology.
Class: Human Diseases > Cancer: specific types

[Interactions and regulation (reference wiring, genes placed by orthology)]
- PLCG1 activates D-myo-Inositol 1,4,5-trisphosphate and Diacylglycerol.
- Diacylglycerol activates PRKCB/PRKCG.
- PRKCB/PRKCG activates ELK1.
- Calcium cation activates PRKCB/PRKCG.
- RB1 has lost its interaction with E2F1/E2F2/E2F3.
- IGF2 activates 102731850 [IGF1R].
- 102731850 [IGF1R] activates SHC1 group (SHC1, SHC2, SHC3, SHC4) and PIK3CB group (PIK3CB, PIK3CD, PIK3CA, PIK3R2, PIK3R3, PIK3R1).
- SHC1 group activates GRB2.
- GRB2 activates SOS2/SOS1.
- SOS2/SOS1 activates HRAS group (HRAS, KRAS, NRAS, 115936553 [HRAS]).
- HRAS group activates ARAF/BRAF/RAF1.
- ARAF/BRAF/RAF1 activates MAP2K1/MAP2K2 by phosphorylation.
- MAP2K1/MAP2K2 activates MAPK1/MAPK3 by phosphorylation.
- PIK3CB group activates Phosphatidylinositol-3,4,5-trisphosphate.
- Phosphatidylinositol-3,4,5-trisphosphate activates AKT3/AKT2/AKT1.
- AKT3/AKT2/AKT1 indirectly activates MTOR.
- AKT3/AKT2/AKT1 inhibits BAD.
- BAD inhibits BCL2L1.
- MTOR activates RPS6KB2/RPS6KB1.
- TERT activates DNA.
- PTEN has lost its interaction with Phosphatidylinositol-3,4,5-trisphosphate.
- TP53 has lost its interaction with CDKN1A, GADD45G/GADD45A/GADD45B, BAX, BAK1, DDB2 and POLK.
- 102727854 [CDKN2A] has lost its interaction with the complex of CDK4/CDK6 + CCND1.
- The complex of CDK4/CDK6 + CCND1 phosphorylates RB1.
- RB1 dissociates from E2F1/E2F2/E2F3.
- TGFB1/TGFB2/TGFB3 activates the complex of TGFBR1 + TGFBR2.
- The complex of TGFBR1 + TGFBR2 has lost its interaction with SMAD2/SMAD3.
- SMAD2/SMAD3 binds SMAD4.
- WNT1 group (WNT1, WNT2B, WNT2, WNT3, WNT3A, WNT4, WNT5A, WNT5B, WNT6, WNT7A, WNT7B, WNT8A, WNT8B, WNT9B, WNT10A, WNT10B, WNT11, WNT16) activates the complex of LRP6 + FZD1 group (FZD1, FZD7, FZD2, FZD3, FZD4, FZD8, FZD5, FZD6, FZD9, FZD10).
- FZD1 group activates DVL1/DVL3/DVL2.
- DVL1/DVL3/DVL2 binds FRAT1.
- DVL1/DVL3/DVL2 inhibits GSK3B.
- Superoxide inhibits KEAP1.
- KEAP1 inhibits NFE2L2.
- Acrolein inhibits KEAP1.
- Hydroperoxyl radical inhibits KEAP1.
- 4-Hydroxynonenal inhibits KEAP1.
- The complex of AXIN1/AXIN2 + APC/APC2 + GSK3B inhibits the complex of CSNK1A1 + CTNNB1 by phosphorylation.
- Hydrogen peroxide inhibits KEAP1.
- Nitric oxide inhibits KEAP1.
- CTNNB1 activates TCF7 group (TCF7, TCF7L1, TCF7L2, LEF1).
- TCF7 group induces expression of MYC and CCND1.
- Hydroxyl radical inhibits KEAP1.
- NFE2L2 induces expression of HMOX1, NQO1, GSTO1 group (GSTO1, GSTO2, MGST3, MGST2, GSTA4, MGST1, GSTM3, 102737431 [GST], 102737731 [GST], 102739149 [GST], 102739441 [GST], 102739750 [GST], 102740522 [GST], 102740820 [GST], 102747986 [GST], 102730785 [GSTP], 102736804 [GSTP]) and TXNRD2/TXNRD3/TXNRD1.
- HGF activates MET.
- MET activates GRB2 and GAB1.
- GAB1 activates PIK3CB group.
- AKT3/AKT2/AKT1 inhibits BAD by phosphorylation.
- The complex of ARID1B/ARID1A + ACTG1/ACTB + PHF10/DPF1 + ACTL6A + SMARCD1/SMARCD2/SMARCD3 + SMARCE1/102725640 [SMARCE1] binds the complex of SMARCB1 + SMARCC2/SMARCC1 + SMARCA4.
- The complex of SMARCB1 + SMARCC2/SMARCC1 + SMARCA4 binds the complex of ARID2 + PBRM1 + SMARCE1/102725640 [SMARCE1] + BRD7 + ACTG1/ACTB + ACTL6A + SMARCD1/SMARCD2/SMARCD3 + PHF10/DPF1.

[Genes]
- WNT2B (102738250): protein Wnt-2b [K00182]
- WNT2 (102738348): protein Wnt-2 [K00182]
- WNT3 (102726133): proto-oncogene Wnt-3 [K00312]
- WNT3A (102731293): protein Wnt-3a [K00312]
- NQO1 (102736742): NAD(P)H dehydrogenase [quinone] 1 [K00355; EC 1.6.5.2]
- WNT4 (102747510): protein Wnt-4 [K00408]
- WNT5A (102726812): protein Wnt-5a isoform X2 [K00444]
- WNT5B (102736290): protein Wnt-5b [K00444]
- WNT6 (102749681): protein Wnt-6 isoform X1 [K00445]
- HMOX1 (102738662): heme oxygenase 1 [K00510; EC 1.14.14.18]
- WNT7A (102732238): protein Wnt-7a-like [K00572]
- WNT7B (102739552): protein Wnt-7b [K00572]
- WNT8A (102729143): protein Wnt-8a [K00714]
- WNT8B (102738659): protein Wnt-8b [K00714]
- GSTO1 (102727644): glutathione S-transferase omega-1 [K00799; EC 2.5.1.18]
- GSTO2 (102728154): glutathione S-transferase omega-2-like isoform X1 [K00799; EC 2.5.1.18]
- MGST3 (102729366): microsomal glutathione S-transferase 3 [K00799; EC 2.5.1.18]
- MGST2 (102732203): microsomal glutathione S-transferase 2 isoform X5 [K00799; EC 2.5.1.18]
- 102737431: LOW QUALITY PROTEIN: glutathione S-transferase theta-1-like [K00799; EC 2.5.1.18]
- 102737731: glutathione S-transferase theta-4-like isoform X1 [K00799; EC 2.5.1.18]
- 102739149: glutathione S-transferase A4-like [K00799; EC 2.5.1.18]
- 102739441: glutathione S-transferase-like [K00799; EC 2.5.1.18]
- 102739750: glutathione S-transferase A2-like [K00799; EC 2.5.1.18]
- GSTA4 (102740040): glutathione S-transferase A4 [K00799; EC 2.5.1.18]
- MGST1 (102740495): microsomal glutathione S-transferase 1 [K00799; EC 2.5.1.18]
- 102740522: glutathione S-transferase theta-1-like [K00799; EC 2.5.1.18]
- 102740820: glutathione S-transferase theta-3-like isoform X2 [K00799; EC 2.5.1.18]
- GSTM3 (102747501): glutathione S-transferase Mu 3 [K00799; EC 2.5.1.18]
- 102747986: glutathione S-transferase Mu 1 [K00799; EC 2.5.1.18]
- PIK3CB (102738988): phosphatidylinositol 4,5-bisphosphate 3-kinase catalytic subunit beta isoform isoform X1 [K00922; EC 2.7.1.153]
- PIK3CD (102743753): phosphatidylinositol 4,5-bisphosphate 3-kinase catalytic subunit delta isoform isoform X4 [K00922; EC 2.7.1.153]
- PIK3CA (102749194): phosphatidylinositol 4,5-bisphosphate 3-kinase catalytic subunit alpha isoform [K00922; EC 2.7.1.153]
- WNT9B (102751255): protein Wnt-9b [K01064]
- PTEN (102744825): phosphatidylinositol 3,4,5-trisphosphate 3-phosphatase and dual-specificity protein phosphatase PTEN isoform X1 [K01110; EC 3.1.3.16, 3.1.3.48, 3.1.3.67]
- PLCG1 (102727444): 1-phosphatidylinositol 4,5-bisphosphate phosphodiesterase gamma-1 [K01116; EC 3.1.4.11]
- WNT10A (102726929): protein Wnt-10a [K01357]
- WNT10B (102740881): protein Wnt-10b [K01357]
- WNT11 (102733699): protein Wnt-11 [K01384]
- WNT16 (102726484): protein Wnt-16 [K01558]
- APC (102731320): adenomatous polyposis coli protein isoform X1 [K02085]
- APC2 (102733516): adenomatous polyposis coli protein 2 [K02085]
- CDK4 (102746891): cyclin-dependent kinase 4 isoform X1 [K02089; EC 2.7.11.22]
- CDK6 (102737670): cyclin-dependent kinase 6 [K02091; EC 2.7.11.22]
- CTNNB1 (102750710): catenin beta 1 [K02105]
- AXIN1 (102732857): axin-1 isoform X1 [K02157]
- BAD (102728568): bcl2-associated agonist of cell death [K02158]
- BAX (102729504): apoptosis regulator BAX-like isoform X1 [K02159]
- FZD2 (102729642): frizzled-2 [K02235]
- FZD3 (102743290): frizzled-3 [K02329]
- DVL1 (102726086): segment polarity protein dishevelled homolog DVL-1 isoform X1 [K02353]
- DVL3 (102730962): segment polarity protein dishevelled homolog DVL-3 isoform X2 [K02353]
- DVL2 (102736689): segment polarity protein dishevelled homolog DVL-2 isoform X1 [K02353]
- FZD4 (102743445): frizzled-4 [K02354]
- FZD8 (102727415): LOW QUALITY PROTEIN: frizzled-8 [K02375]
- FZD5 (102751215): frizzled-5 [K02375]
- FZD6 (102731813): frizzled-6 [K02376]
- FZD1 (102726140): frizzled-1 [K02432]
- FZD7 (102739492): frizzled-7 [K02432]
- TCF7 (102733939): transcription factor 7 isoform X1 [K02620]
- PIK3R2 (102726443): phosphatidylinositol 3-kinase regulatory subunit beta [K02649]
- PIK3R3 (102728383): phosphoinositide-3-kinase regulatory subunit alpha/beta/delta [K02649]
- PIK3R1 (102751021): phosphatidylinositol 3-kinase regulatory subunit alpha isoform X1 [K02649]
- HRAS (102735541): GTPase HRas [K02833]
- 115936553: GTPase HRas [K02833]
- FZD9 (102744247): frizzled-9 [K02842]
- FZD10 (102744652): frizzled-10 [K02842]
- LRP6 (102748053): low density lipoprotein receptor-related protein 5/6 [K03068]
- FRAT1 (102743927): frequently rearranged in advanced T-cell lymphomas 1 [K03069]
- GSK3B (102742516): glycogen synthase kinase-3 beta isoform X1 [K03083; EC 2.7.11.26]
- SOS2 (102741455): son of sevenless homolog 2 [K03099]
- SOS1 (102745822): LOW QUALITY PROTEIN: son of sevenless homolog 1 [K03099]
- WNT1 (102730706): proto-oncogene Wnt-1 [K03209]
- POLK (102728319): DNA polymerase kappa [K03511; EC 2.7.7.7]
- GRB2 (102743972): growth factor receptor-bound protein 2 [K04364]
- BRAF (102748850): serine/threonine-protein kinase B-raf isoform X1 [K04365; EC 2.7.11.1]
- RAF1 (102726914): RAF proto-oncogene serine/threonine-protein kinase isoform X1 [K04366; EC 2.7.11.1]
- MAP2K1 (102750302): dual specificity mitogen-activated protein kinase kinase 1 [K04368; EC 2.7.12.2]
- MAP2K2 (102745982): dual specificity mitogen-activated protein kinase kinase 2 [K04369; EC 2.7.12.2]
- MAPK1 (102727849): mitogen-activated protein kinase 1 [K04371; EC 2.7.11.24]
- MAPK3 (102730012): mitogen-activated protein kinase 3 [K04371; EC 2.7.11.24]
- ELK1 (102734763): ETS domain-containing protein Elk-1 isoform X1 [K04375]
- MYC (102739954): myc proto-oncogene protein isoform X1 [K04377]
- AXIN2 (102731641): axin-2 isoform X1 [K04385]
- TGFBR2 (102740086): TGF-beta receptor type-2 [K04388; EC 2.7.11.30]
- GADD45G (102734323): growth arrest and DNA damage-inducible protein GADD45 gamma [K04402]
- GADD45A (102739495): growth arrest and DNA damage-inducible protein GADD45 alpha [K04402]
- GADD45B (102748139): growth arrest and DNA damage-inducible protein GADD45 beta [K04402]
- TP53 (102726420): cellular tumor antigen p53 [K04451]
- AKT3 (102734291): RAC-gamma serine/threonine-protein kinase isoform X1 [K04456; EC 2.7.11.1]
- AKT2 (102747309): RAC-beta serine/threonine-protein kinase isoform X1 [K04456; EC 2.7.11.1]
- AKT1 (102749871): RAC-alpha serine/threonine-protein kinase isoform X2 [K04456; EC 2.7.11.1]
- TCF7L1 (102731685): transcription factor 7-like 1 isoform X2 [K04490]
- TCF7L2 (102745990): transcription factor 7-like 2 isoform X1 [K04491]
- LEF1 (102737827): lymphoid enhancer-binding factor 1 isoform X2 [K04492]
- SMAD2 (102730764): mothers against decapentaplegic homolog 2 [K04500]
- SMAD4 (102738394): mothers against decapentaplegic homolog 4 [K04501]
- CCND1 (102747216): G1/S-specific cyclin-D1 [K04503]
- BCL2L1 (102727356): bcl-2-like protein 1 [K04570]
- TGFBR1 (102741398): TGF-beta receptor type-1-like [K04674; EC 2.7.11.30]
- RPS6KB2 (102729021): ribosomal protein S6 kinase beta-2 isoform X1 [K04688; EC 2.7.11.1]
- RPS6KB1 (102729360): ribosomal protein S6 kinase beta-1 [K04688; EC 2.7.11.1]
- 102731850: insulin-like growth factor 1 receptor [K05087; EC 2.7.10.1]
- MET (102735430): hepatocyte growth factor receptor isoform X1 [K05099; EC 2.7.10.1]
- HGF (102740930): hepatocyte growth factor isoform X1 [K05460]
- NFE2L2 (102737132): nuclear factor erythroid 2-related factor 2 isoform X2 [K05638]
- ACTG1 (102736013): actin, cytoplasmic 2 [K05692]
- ACTB (102744309): actin, cytoplasmic 1 [K05692]
- SHC1 (102738885): SHC-transforming protein 1 [K06279]
- RB1 (102737296): retinoblastoma-associated protein [K06618]
- E2F3 (102736623): transcription factor E2F3 isoform X1 [K06620]
- 102727854: cyclin-dependent kinase inhibitor 2A [K06621]
- CDKN1A (102737261): cyclin-dependent kinase inhibitor 1 [K06625]
- MTOR (102739884): serine/threonine-protein kinase mTOR [K07203; EC 2.7.11.1]
- KRAS (102727145): GTPase KRas [K07827]
- NRAS (102746431): GTPase NRas [K07828]
- TGFA (102738528): protransforming growth factor alpha isoform X1 [K08774]
- ARAF (102736249): serine/threonine-protein kinase A-Raf [K08845; EC 2.7.11.1]
- CSNK1A1 (102729362): casein kinase I isoform X1 [K08957; EC 2.7.11.1]
- CSNK1A1 (102739215): casein kinase I [K08957; EC 2.7.11.1]
- E2F2 (102749663): transcription factor E2F2 [K09389]
- GAB1 (102726890): GRB2-associated-binding protein 1 [K09593]
- DDB2 (102739956): DNA damage-binding protein 2 isoform X1 [K10140]
- KEAP1 (102751053): kelch-like ECH-associated protein 1 [K10456]
- TERT (102748301): telomerase reverse transcriptase [K11126; EC 2.7.7.49]
- ACTL6A (102734611): actin-like protein 6A [K11340]
- SMARCA4 (102729324): SWI/SNF-related matrix-associated actin-dependent regulator of chromatin subfamily A member 2/4 [K11647; EC 5.6.2.-]
- SMARCB1 (102735821): SWI/SNF-related matrix-associated actin-dependent regulator of chromatin subfamily B member 1 [K11648]
- SMARCC2 (102745210): SWI/SNF-related matrix-associated actin-dependent regulator of chromatin subfamily C [K11649]
- SMARCC1 (102748754): SWI/SNF-related matrix-associated actin-dependent regulator of chromatin subfamily C [K11649]
- SMARCD1 (102739945): SWI/SNF-related matrix-associated actin-dependent regulator of chromatin subfamily D [K11650]
- SMARCD2 (102744844): SWI/SNF-related matrix-associated actin-dependent regulator of chromatin subfamily D [K11650]
- SMARCD3 (102749489): SWI/SNF-related matrix-associated actin-dependent regulator of chromatin subfamily D [K11650]
- 102725640: SWI/SNF-related matrix-associated actin-dependent regulator of chromatin subfamily E member 1 [K11651]
- SMARCE1 (102747991): SWI/SNF-related matrix-associated actin-dependent regulator of chromatin subfamily E member 1 [K11651]
- ARID1B (102734988): AT-rich interactive domain-containing protein 1 [K11653]
- ARID1A (102741999): AT-rich interactive domain-containing protein 1 [K11653]
- BRD7 (102732437): bromodomain-containing protein 7 [K11723]
- PBRM1 (102749397): protein polybromo-1 [K11757]
- ARID2 (102738197): AT-rich interactive domain-containing protein 2 [K11765]
- TGFB1 (102747528): transforming growth factor beta-1 proprotein [K13375]
- TGFB2 (102727105): transforming growth factor beta-2 proprotein isoform X1 [K13376]
- TGFB3 (102738835): transforming growth factor beta-3 proprotein isoform X1 [K13377]
- IGF2 (102736338): insulin-like growth factor II [K13769]
- BAK1 (102731986): bcl-2 homologous antagonist/killer [K14021]
- SHC2 (102727078): SHC-transforming protein 2 [K17447]
- SHC3 (102739229): SHC-transforming protein 3 [K17448]
- SHC4 (102732584): SHC-transforming protein 4 [K17449]
- E2F1 (102743808): transcription factor E2F1 [K17454]
- PRKCB (102732903): protein kinase C beta type [K19662; EC 2.7.11.13]
- PRKCG (102741890): protein kinase C gamma type [K19663; EC 2.7.11.13]
- TXNRD2 (102729602): thioredoxin reductase 2, mitochondrial [K22182; EC 1.8.1.9]
- TXNRD3 (102743452): thioredoxin reductase 3 isoform X1 [K22182; EC 1.8.1.9]
- TXNRD1 (102751242): thioredoxin reductase 1, cytoplasmic [K22182; EC 1.8.1.9]
- PHF10 (102750843): BRG1-associated factor 45A [K22197]
- DPF1 (102725579): zinc finger protein neuro-d4/cer-d4 [K22198]
- SMAD3 (102730318): mothers against decapentaplegic homolog 3 [K23605]
- 102730785: glutathione S-transferase P [K23790; EC 2.5.1.18]
- 102736804: glutathione S-transferase P-like isoform X1 [K23790; EC 2.5.1.18]
